MapMan bin: Chromatin organisation > post-translational histone modification > PRC1 bifunctional histone ubiquitination and methylation reader complex > core components > modification writer component BMI1
Species: Davidia involucrata
Database: MapMan bin assignment (PLAZA 5.0)
Identifier: 12.3.6.1.1
Parent bin: Chromatin organisation > post-translational histone modification > PRC1 bifunctional histone ubiquitination and methylation reader complex > core components

Genes assigned to this bin (6):
- Dinv08151
- Dinv14083
- Dinv14084
- Dinv20293
- Dinv22471
- Dinv44621
